Alanine, aspartate and glutamate metabolism - Microbulbifer sp. THAF38
KEGG pathway mict00250
Organism: Microbulbifer sp. THAF38 (Prokaryotes > Bacteria > other Gammaproteobacteria > Microbulbifer)
Genes are placed on KEGG's reference pathway by orthology. The organism may not use every step.
Class: Metabolism > Amino acid metabolism

GABA (gamma-Aminobutyrate) shunt (module M00027, partly present)
1) L-Glutamate => 4-Aminobutanoate. L-Glutamate <=> 4-Aminobutanoate + CO2 (R00261, EC 4.1.1.15). Catalysed by glutamate decarboxylase: gadB (FIU95_11085).
2) 4-Aminobutanoate <=> Succinate semialdehyde. Reaction R01648 or R10178. No gene is listed for this step.
3) Succinate semialdehyde => Succinate. Succinate semialdehyde + NAD+ + H2O <=> Succinate + NADH + H+ (R00713, EC 1.2.1.16). Catalysed by succinate-semialdehyde dehydrogenase / glutarate-semialdehyde dehydrogenase: davD (FIU95_04725), gabD1 (FIU95_10035), gabD2 (FIU95_19360). Alternatively: Succinate semialdehyde + NADP+ + H2O <=> Succinate + NADPH + H+ (R00714, EC 1.2.1.16, 1.2.1.79). Catalysed by succinate-semialdehyde dehydrogenase / glutarate-semialdehyde dehydrogenase: davD, gabD1, gabD2.

Further reactions
- L-Glutamate <=> Ammonia + 2-Oxoglutarate. L-Glutamate + NAD+ + H2O <=> 2-Oxoglutarate + Ammonia + NADH + H+ (R00243, EC 1.4.1.2). Catalysed by glutamate dehydrogenase: gdhB (FIU95_08675).
- L-Glutamate <=> Ammonia + 2-Oxoglutarate. L-Glutamate + NADP+ + H2O <=> 2-Oxoglutarate + Ammonia + NADPH + H+ (R00248, EC 1.4.1.13). Catalysed by glutamate synthase (NADPH) large chain: gltB (FIU95_01090); glutamate synthase (NADPH) small chain: gltD (FIU95_01095).
- L-Glutamine + 2-Oxoglutarate => L-Glutamate. 2 L-Glutamate + NADP+ <=> L-Glutamine + 2-Oxoglutarate + NADPH + H+ (R00114, EC 1.4.1.13). Catalysed by glutamate synthase (NADPH) large chain: gltB; glutamate synthase (NADPH) small chain: gltD.
- L-Glutamate => L-Glutamine. ATP + L-Glutamate + Ammonia <=> ADP + Orthophosphate + L-Glutamine (R00253, EC 6.3.1.2). Catalysed by glutamine synthetase: puuA1 (FIU95_07040), puuA2 (FIU95_09125), glnA1 (FIU95_16660), glnA2 (FIU95_19870).
- L-Glutamine => Ammonia + L-Glutamate. L-Glutamine + H2O <=> L-Glutamate + Ammonia (R00256, EC 6.3.5.5). Catalysed by carbamoyl-phosphate synthase large subunit: carB (FIU95_17205); carbamoyl-phosphate synthase small subunit: carA (FIU95_17210).
- L-Glutamine => Carbamoyl phosphate. 2 ATP + L-Glutamine + HCO3- + H2O <=> 2 ADP + Orthophosphate + L-Glutamate + Carbamoyl phosphate (R00575, EC 6.3.5.5). Catalysed by carbamoyl-phosphate synthase large subunit: carB; carbamoyl-phosphate synthase small subunit: carA.
- L-Glutamine => D-Glucosamine 6-phosphate. L-Glutamine + D-Fructose 6-phosphate <=> L-Glutamate + D-Glucosamine 6-phosphate (R00768, EC 2.6.1.16). Catalysed by glutamine---fructose-6-phosphate transaminase (isomerizing): glmS1 (FIU95_16190), glmS2 (FIU95_20940).
- L-Glutamine => 5-Phosphoribosylamine. 5-Phosphoribosylamine + Diphosphate + L-Glutamate <=> L-Glutamine + 5-Phospho-alpha-D-ribose 1-diphosphate + H2O (R01072, EC 2.4.2.14). Catalysed by amidophosphoribosyltransferase: purF (FIU95_14550).
- (S)-1-Pyrroline-5-carboxylate <=> L-Glutamate. (S)-1-Pyrroline-5-carboxylate + NAD+ + 2 H2O <=> L-Glutamate + NADH + H+ (R00707, EC 1.2.1.88). Catalysed by RHH-type transcriptional regulator, proline utilization regulon repressor / proline dehydrogenase / delta 1-pyrroline-5-carboxylate dehydrogenase: putA (FIU95_12060).
- (S)-1-Pyrroline-5-carboxylate <=> L-Glutamate. (S)-1-Pyrroline-5-carboxylate + NADP+ + 2 H2O <=> L-Glutamate + NADPH + H+ (R00708, EC 1.2.1.88). Catalysed by RHH-type transcriptional regulator, proline utilization regulon repressor / proline dehydrogenase / delta 1-pyrroline-5-carboxylate dehydrogenase: putA.
- L-Alanine <=> Pyruvate. L-Alanine + 2-Oxoglutarate <=> Pyruvate + L-Glutamate (R00258, EC 2.6.1.2). Catalysed by alanine-synthesizing transaminase: alaA (FIU95_13870).
- Pyruvate => L-Alanine. L-Alanine + NAD+ + H2O <=> Pyruvate + Ammonia + NADH + H+ (R00396, EC 1.4.1.1). Catalysed by alanine dehydrogenase: ald1 (FIU95_05675).
- L-Aspartate <=> Oxaloacetate. L-Aspartate + 2-Oxoglutarate <=> Oxaloacetate + L-Glutamate (R00355, EC 2.6.1.1). Catalysed by aspartate aminotransferase: aspC1 (FIU95_12645).
- L-Aspartate => Oxaloacetate. L-Aspartate + H2O + Oxygen <=> Oxaloacetate + Ammonia + Hydrogen peroxide (R00357, EC 1.4.3.16). Catalysed by L-aspartate oxidase: nadB (FIU95_06655).
- L-Asparagine => L-Aspartate. L-Asparagine + H2O <=> L-Aspartate + Ammonia (R00485, EC 3.5.1.1). Catalysed by L-asparaginase: ansA (FIU95_06450).
- L-Aspartate => Fumarate. L-Aspartate <=> Fumarate + Ammonia (R00490, EC 4.3.1.1). Catalysed by aspartate ammonia-lyase: aspA1 (FIU95_06435).
- L-Aspartate <=> D-Aspartate (R00491, EC 5.1.1.13). Catalysed by aspartate racemase: FIU95_03530.
- L-Aspartate => N6-(1,2-Dicarboxyethyl)-AMP. GTP + IMP + L-Aspartate <=> GDP + Orthophosphate + N6-(1,2-Dicarboxyethyl)-AMP (R01135, EC 6.3.4.4). Catalysed by adenylosuccinate synthase: purA (FIU95_01185).
- N6-(1,2-Dicarboxyethyl)-AMP => Fumarate. N6-(1,2-Dicarboxyethyl)-AMP <=> Fumarate + AMP (R01083, EC 4.3.2.2). Catalysed by adenylosuccinate lyase: purB (FIU95_09270).
- L-Aspartate => N-Carbamoyl-L-aspartate. Carbamoyl phosphate + L-Aspartate <=> Orthophosphate + N-Carbamoyl-L-aspartate (R01397, EC 2.1.3.2). Catalysed by aspartate carbamoyltransferase catalytic subunit: pyrB (FIU95_04540).
- L-Aspartate => N-(L-Arginino)succinate. ATP + L-Citrulline + L-Aspartate <=> AMP + Diphosphate + N-(L-Arginino)succinate (R01954, EC 6.3.4.5). Catalysed by argininosuccinate synthase: argG (FIU95_05370).
- N-(L-Arginino)succinate => Fumarate. N-(L-Arginino)succinate <=> Fumarate + L-Arginine (R01086, EC 4.3.2.1). Catalysed by argininosuccinate lyase: argH1 (FIU95_00850).
